Base excision repair - Pseudolysobacter antarcticus
KEGG pathway xbc03410
Organism: Pseudolysobacter antarcticus (Prokaryotes > Bacteria > other Gammaproteobacteria > Pseudolysobacter)
Projected from a reference pathway through KEGG orthologs, so not all of it need apply to this organism.
Only part of this genome's gene assignments is listed here.
Class: Genetic Information Processing > Replication and repair

Base excision repair (BER) is the predominant DNA damage repair pathway for the processing of small base lesions, derived from oxidation and alkylation damages. BER is normally defined as DNA repair initiated by lesion-specific DNA glycosylases and completed by either of the two sub-pathways: short-patch BER where only one nucleotide is replaced and long-patch BER where 2-13 nucleotides are replaced. Each sub-pathway of BER relies on the formation of protein complexes that assemble at the site of the DNA lesion and facilitate repair in a coordinated fashion. This process of complex formation appears to provide an increase in specificity and efficiency to the BER pathway, thereby facilitating the maintenance of genome integrity by preventing the accumulation of highly toxic repair intermediates.

## Genes
  xth (ELE36_01440): exodeoxyribonuclease III [K01142; EC 3.1.11.2]
  xth (ELE36_20135): exodeoxyribonuclease III [K01142; EC 3.1.11.2]
  ELE36_06745: DNA-3-methyladenine glycosylase 2 family protein [K01247; EC 3.2.2.21]
  ligA (ELE36_08550): NAD-dependent DNA ligase LigA [K01972; EC 6.5.1.2]
  polA (ELE36_19980): DNA polymerase I [K02335; EC 2.7.7.7]
  mutY (ELE36_15750): A/G-specific adenine glycosylase [K03575; EC 3.2.2.31]
  ELE36_01580: uracil-DNA glycosylase [K03648; EC 3.2.2.27]
  recJ (ELE36_09125): single-stranded-DNA-specific exonuclease [K07462; EC 3.1.-.-]
  mutM (ELE36_18835): bifunctional DNA-formamidopyrimidine glycosylase/DNA-(apurinic or apyrimidinic site) lyase [K10563; EC 3.2.2.23, 4.2.99.18]
  nth (ELE36_14225): endonuclease III [K10773; EC 3.2.2.-, 4.2.99.18]
  ELE36_01680: DNA-3-methyladenine glycosylase 2 family protein [K13529; EC 3.2.2.21]
